Murein Recycling in Bacillus plakortidis DSM 19153
Subsystem of EMBL GEMs Bacillus plakortidis DSM 19153, a genome-scale metabolic model of Bacillus plakortidis DSM 19153. It holds 20 reactions and 8 genes.
The model file names no subsystems; reactions are grouped by the subsystem or pathway that their identifiers have in BiGG, VMH, KEGG or MetaCyc, so a group may be only a fragment of its pathway.

- H2O + Three disacharide linked murein units (tetrapeptide crosslinked tetrapeptide (A2pm->D-ala) & tetrapeptide corsslinked tetrapeptide (A2pm->D-ala)) (middle of chain) → Three disacharide linked murein units (tetrapeptide crosslinked tetrapeptide (A2pm->D-ala), one uncrosslinked tetrapaptide) (middle of chain) in the periplasm. Murein D,D-endopeptidase (murein4px4px4p) (periplasm), no gene assigned.
- Three disacharide linked murein units (tetrapeptide crosslinked tetrapeptide (A2pm->D-ala), one uncrosslinked tetrapaptide) (middle of chain) → N-Acetyl-D-glucosamine(anhydrous)N-Acetylmuramyl-tetrapeptide + Two disacharide linked murein units, tetrapeptide corsslinked tetrapeptide (A2pm->D-ala) (middle of chain) in the periplasm. Murein lytic transglycosylase (murein4px4p4p) (periplasm), encoded by WP_078440303.1.
- N-Acetyl-D-glucosamine(anhydrous)N-Acetylmuramyl-tetrapeptide + H2O → L-alanine-D-glutamate-meso-2,6-diaminoheptanedioate-D-alanine + N-Acetyl-D-glucosamine(anhydrous)N-Acetylmuramic acid in the periplasm. N-Acetyl-D-glucosamine(anhydrous)N-Acetylmuramyl-tetrapeptide amidase (periplasm), encoded by WP_055735339.1.
- L-alanine-D-glutamate-meso-2,6-diaminoheptanedioate-D-alanine + H2O → L-alanine-D-glutamate-meso-2,6-diaminoheptanedioate + D-Alanine in the periplasm. Tetrapeptide L,D-carboxypeptidase (periplasm), no gene assigned.
- N-Acetyl-D-glucosamine(anhydrous)N-Acetylmuramyl-tetrapeptide [periplasm] + H+ [periplasm] → N-Acetyl-D-glucosamine(anhydrous)N-Acetylmuramyl-tetrapeptide [cytosol] + H+ [cytosol]. GlcNAc-anhMurNAc tetrapeptide transport in via proton symport (periplasm), no gene assigned.
- N-Acetyl-D-glucosamine(anhydrous)N-Acetylmuramyl-tetrapeptide + H2O → L-alanine-D-glutamate-meso-2,6-diaminoheptanedioate-D-alanine + N-Acetyl-D-glucosamine(anhydrous)N-Acetylmuramic acid in the cytosol. N-Acetyl-D-glucosamine(anhydrous)N-Acetylmuramyl-tetrapeptide amidase, encoded by WP_055735339.1.
- L-alanine-D-glutamate-meso-2,6-diaminoheptanedioate-D-alanine + H2O → L-alanine-D-glutamate-meso-2,6-diaminoheptanedioate + D-Alanine in the cytosol. Tetrapeptide L,D-carboxypeptidase, encoded by WP_038483135.1.
- L-alanine-D-glutamate-meso-2,6-diaminoheptanedioate + H2O → Meso-2,6-Diaminoheptanedioate + L-alanine-D-glutamate in the cytosol. L-alanyl-gamma-D-glutamyl-meso-diaminopimelate hydrolase, no gene assigned.
- L-alanine-D-glutamate ⇌ L-alanine-L-glutamate in the cytosol. L-alanyl-gamma-glutamate epimerase (EC 5.1.1.20), no gene assigned.
- L-alanine-L-glutamate + H2O → L-Alanine + L-Glutamate in the cytosol. L-alanyl-gamma-L-glutamate peptidase (EC 3.4.13.18), encoded by WP_038479113.1.
- N-Acetyl-D-glucosamine(anhydrous)N-Acetylmuramic acid + H2O → N-Acetyl-D-glucosamine + 1,6-anhydrous-N-Acetylmuramate in the cytosol. N-Acetyl-D-glucosamine(anhydrous)N-Acetylmuramyl beta -1,4-N-acetylglucosaminidase, no gene assigned.
- N-Acetyl-D-glucosamine + ATP → N-Acetyl-D-glucosamine 6-phosphate + ADP + H+ in the cytosol. N-acetylglucosamine kinase (EC 2.7.1.59), no gene assigned.
- 1,6-anhydrous-N-Acetylmuramate + ATP + H2O → N-acetylmuramate 6-phosphate + ADP + H+ in the cytosol. 1,6-anhydrous-N-Acetylmuramate kinase, no gene assigned.
- H2O + Two disacharide linked murein units, tetrapeptide corsslinked tetrapeptide (A2pm->D-ala) (middle of chain) → Two linked disacharide tetrapeptide murein units (uncrosslinked, middle of chain) in the periplasm. Murein D,D-endopeptidase (murein4px4p) (periplasm), no gene assigned.
- Two linked disacharide tetrapeptide murein units (uncrosslinked, middle of chain) → 2 N-Acetyl-D-glucosamine(anhydrous)N-Acetylmuramyl-tetrapeptide in the periplasm. Murein lytic transglycosylase (murein4p4p) (periplasm), encoded by WP_078440303.1.
- H2O + Two disacharide linked murein units, tripeptide crosslinked tripeptide (A2pm->A2pm) (middle of chain) → Two linked disacharide tripeptide murein units (uncrosslinked, middle of chain) in the periplasm. Murein L,D-endopeptidase (murein3px3p) (periplasm), encoded by WP_051667542.1 or WP_051667579.1 or WP_055736403.1 or WP_055737571.1.
- Two linked disacharide tripeptide murein units (uncrosslinked, middle of chain) → 2 N-Acetyl-D-glucosamine(anhydrous)N-Acetylmuramyl-tripeptide in the periplasm. Murein lytic transglycosylase (murein3p3p) (periplasm), encoded by WP_078440303.1.
- N-Acetyl-D-glucosamine(anhydrous)N-Acetylmuramyl-tripeptide + H2O → L-alanine-D-glutamate-meso-2,6-diaminoheptanedioate + N-Acetyl-D-glucosamine(anhydrous)N-Acetylmuramic acid in the periplasm. N-Acetyl-D-glucosamine(anhydrous)N-Acetylmuramyl-tripeptide amidase (periplasm), encoded by WP_055735339.1.
- H2O + Two disacharide linked murein units, pentapeptide corsslinked tripeptide (A2pm->A2pm) (middle of chain) → Two linked disacharide pentapeptide and tripeptide murein units (uncrosslinked, middle of chain) in the periplasm. Murein L,D-endopeptidase (murein5px3p) (periplasm), encoded by WP_051667542.1 or WP_051667579.1 or WP_055736403.1 or WP_055737571.1.
- Two linked disacharide tetrapeptide and tripeptide murein units (uncrosslinked, middle of chain) → N-Acetyl-D-glucosamine(anhydrous)N-Acetylmuramyl-tripeptide + N-Acetyl-D-glucosamine(anhydrous)N-Acetylmuramyl-tetrapeptide in the periplasm. Murein lytic transglycosylase (murein4p3p) (periplasm), encoded by WP_078440303.1.

Genes: WP_038483135.1, WP_055735339.1, WP_038479113.1, WP_051667542.1, WP_051667579.1, WP_055736403.1, WP_055737571.1, WP_078440303.1